Heme O biosynthesis in Klebsiella aerogenes KCTC 2190

Class: Porphyrin-containing compound metabolism. Proteins placed by automatic annotation (unreviewed entries).

Sub-pathway: heme O from protoheme
Step 1 of 1: heme o synthase (EC 2.5.1.141). Genes: cyoE (EAE_12710, A0A0H3FPN1)
  heme b + (2E,6E)-farnesyl diphosphate + H2O = Fe(II)-heme o + diphosphate [RHEA:28070]
